A KEGG organism pathway
Organism: Mycobacterium paraintracellulare (Prokaryotes > Bacteria > Actinomycetota > Mycobacterium)
Genes are placed on KEGG's reference pathway by orthology. The organism may not use every step.

Reaction sequence 1
(1) D-Glucose 1-phosphate => dTDP-glucose. dTTP + D-Glucose 1-phosphate <=> Diphosphate + dTDP-glucose (R02328, EC 2.7.7.24). Catalysed by glucose-1-phosphate thymidylyltransferase: OCQ_48270.
(2) dTDP-glucose => dTDP-4-oxo-6-deoxy-D-glucose. dTDP-glucose <=> dTDP-4-oxo-6-deoxy-D-glucose + H2O (R06513, EC 4.2.1.46). Catalysed by dTDP-glucose 4,6-dehydratase: OCQ_44090, OCQ_47530.
(3) dTDP-4-oxo-6-deoxy-D-glucose <=> dTDP-4-dehydro-beta-L-rhamnose (R06514, EC 5.1.3.13). Catalysed by dTDP-4-dehydrorhamnose 3,5-epimerase: OCQ_10300, OCQ_31680, OCQ_44100.
(4) dTDP-4-dehydro-beta-L-rhamnose => dTDP-L-rhamnose. dTDP-L-rhamnose + NADP+ <=> dTDP-4-dehydro-beta-L-rhamnose + NADPH + H+ (R02777, EC 1.1.1.133). Catalysed by dTDP-4-dehydrorhamnose reductase: OCQ_42160.

Reaction sequence 2
(1) GDP-mannose => GDP-4-dehydro-6-deoxy-D-mannose. GDP-mannose <=> GDP-4-dehydro-6-deoxy-D-mannose + H2O (R00888, EC 4.2.1.47). Catalysed by GDPmannose 4,6-dehydratase: OCQ_31640, OCQ_31770.
(2) GDP-4-dehydro-6-deoxy-D-mannose => GDP-L-fucose. GDP-L-fucose + NADP+ <=> GDP-4-dehydro-6-deoxy-D-mannose + NADPH + H+ (R05692, EC 1.1.1.271). Catalysed by GDP-L-fucose synthase: OCQ_31630.

Reaction sequence 3 (genes listed for only part of it)
(1) Sedoheptulose 7-phosphate <=> D-glycero-alpha-D-manno-Heptose 7-phosphate (R09769, EC 5.3.1.28). Catalysed by D-sedoheptulose 7-phosphate isomerase: OCQ_10010.
(2) D-glycero-alpha-D-manno-Heptose 7-phosphate => D-glycero-alpha-D-manno-Heptose 1,7-bisphosphate. D-glycero-alpha-D-manno-Heptose 7-phosphate + ATP <=> D-glycero-alpha-D-manno-Heptose 1,7-bisphosphate + ADP (R09770, EC 2.7.1.168). Catalysed by D-glycero-alpha-D-manno-heptose-7-phosphate kinase: OCQ_10000.
(3) D-glycero-alpha-D-manno-Heptose 1,7-bisphosphate => D-glycero-alpha-D-manno-Heptose 1-phosphate. D-glycero-alpha-D-manno-Heptose 1,7-bisphosphate + H2O <=> D-glycero-alpha-D-manno-Heptose 1-phosphate + Orthophosphate (R09771, EC 3.1.3.83). Catalysed by D-glycero-D-manno-heptose 1,7-bisphosphate phosphatase: OCQ_10020.
(4) D-glycero-alpha-D-manno-Heptose 1-phosphate => GDP-D-glycero-alpha-D-manno-heptose. Reaction R09772. No gene is listed for this step.

Reaction sequence 4 (genes listed for only part of it)
(1) D-Glucose 1-phosphate <=> CDP-glucose. CTP + D-Glucose 1-phosphate <=> Diphosphate + CDP-glucose (R00956, EC 2.7.7.33). Catalysed by glucose-1-phosphate cytidylyltransferase: OCQ_31660.
(2) CDP-glucose => CDP-4-dehydro-6-deoxy-D-glucose. CDP-glucose <=> CDP-4-dehydro-6-deoxy-D-glucose + H2O (R02426, EC 4.2.1.45). Catalysed by CDP-glucose 4,6-dehydratase: OCQ_31670.
(3) CDP-4-dehydro-6-deoxy-D-glucose => CDP-4-dehydro-3,6-dideoxy-D-glucose. Reaction R03391 or R03392. No gene is listed for this step.
(4) CDP-4-dehydro-3,6-dideoxy-D-glucose => CDP-abequose. Reaction R08711. No gene is listed for this step.

Further reactions
UDP-glucose => UDP-glucuronate. UDP-glucose + H2O + 2 NAD+ <=> UDP-glucuronate + 2 NADH + 2 H+ (R00286, EC 1.1.1.22). Catalysed by UDPglucose 6-dehydrogenase: OCQ_48330.
Sedoheptulose 7-phosphate <=> D-glycero-beta-D-manno-Heptose 7-phosphate (R05645, EC 5.3.1.28). Catalysed by D-sedoheptulose 7-phosphate isomerase: OCQ_10010.
D-glycero-beta-D-manno-Heptose 1,7-bisphosphate => D-glycero-beta-D-manno-Heptose 1-phosphate. D-glycero-beta-D-manno-Heptose 1,7-bisphosphate + H2O <=> D-glycero-beta-D-manno-Heptose 1-phosphate + Orthophosphate (R05647, EC 3.1.3.82). Catalysed by D-glycero-D-manno-heptose 1,7-bisphosphate phosphatase: OCQ_10020.
D-Mannose 1-phosphate <=> GDP-mannose. GTP + D-Mannose 1-phosphate <=> Diphosphate + GDP-mannose (R00885, EC 2.7.7.13). Catalysed by mannose-1-phosphate guanylyltransferase: OCQ_42140.
D-Glucose 1-phosphate <=> UDP-glucose. UTP + D-Glucose 1-phosphate <=> Diphosphate + UDP-glucose (R00289, EC 2.7.7.9). Catalysed by UTP--glucose-1-phosphate uridylyltransferase: OCQ_09850.
N-Acetyl-alpha-D-glucosamine 1-phosphate => UDP-N-acetyl-alpha-D-glucosamine. UTP + N-Acetyl-alpha-D-glucosamine 1-phosphate <=> Diphosphate + UDP-N-acetyl-alpha-D-glucosamine (R00416, EC 2.7.7.23). Catalysed by bifunctional UDP-N-acetylglucosamine pyrophosphorylase / glucosamine-1-phosphate N-acetyltransferase: OCQ_10550.

The pathway described above: O-Antigen nucleotide sugar biosynthesis - Mycobacterium paraintracellulare
KEGG pathway mir00541
Class: Metabolism > Glycan biosynthesis and metabolism

Modules complete in this genome
dTDP-L-Rha biosynthesis, Glc-1P => dTDP-L-Rha (M00793)
GDP-L-Fuc biosynthesis, GDP-Man => GDP-L-Fuc (M01016)
